Organism: Oryza sativa Kitaake
Source: MapMan bin assignment (PLAZA 5.0)

Genes assigned to this bin (2):
- OsKitaake03g173600
- OsKitaake07g271200

MapMan bin: Protein biosynthesis > ribosome biogenesis > large ribosomal subunit (LSU) > LSU proteome > component RPL22
Identifier: 17.1.2.1.22
Parent bin: Protein biosynthesis > ribosome biogenesis > large ribosomal subunit (LSU) > LSU proteome
